# Chromatin organisation > post-translational histone modification > histone deacetylation > HD1 histone deacetylase family > class-I histone deacetylase activities > HDA9-PWR deacetylation complex > component HOS15

Organism: Aegilops tauschii
Source: MapMan bin assignment (PLAZA 5.0)

Genes assigned to this bin (1):
- AET2Gv20525900

Identifier: 12.3.2.1.1.1.3
Parent bin: Chromatin organisation > post-translational histone modification > histone deacetylation > HD1 histone deacetylase family > class-I histone deacetylase activities > HDA9-PWR deacetylation complex
